Pathway: Folate transport and metabolism - Microbacterium aurugineum
KEGG pathway maug04981
Organism: Microbacterium aurugineum (Prokaryotes > Bacteria > Actinomycetota > Microbacterium)
Projected from a reference pathway through KEGG orthologs, so not all of it need apply to this organism.
Class: Organismal Systems > Digestive system

## Genes
  KV397_04695: 5-formyltetrahydrofolate cyclo-ligase [K01934; EC 6.3.3.2]
  KV397_09365: dihydrofolate reductase [K00287; EC 1.5.1.3]
  KV397_11955: serine hydroxymethyltransferase [K00600; EC 2.1.2.1]
  KV397_09370: thymidylate synthase [K00560; EC 2.1.1.45]
